EMBL GEMs Rickettsia conorii str Malish 7: Threonine and Lysine Metabolism
Organism: Rickettsia conorii str Malish 7
9 reactions and 7 genes.
The model file names no subsystems; reactions are grouped by the subsystem or pathway that their identifiers have in BiGG, VMH, KEGG or MetaCyc, so a group may be only a fragment of its pathway.

- L-Aspartate 4-semialdehyde + NADP+ + Phosphate ⇌ 4-Phospho-L-aspartate + H+ + NADPH in the cytosol. Aspartate-semialdehyde dehydrogenase (EC 1.2.1.11), encoded by WP_010977078.1.
- L-Aspartate + ATP ⇌ 4-Phospho-L-aspartate + ADP in the cytosol. Aspartate kinase (EC 2.7.2.4), encoded by WP_010977733.1.
- L-Allo-threonine + NADP+ ⇌ L-2-Amino-3-oxobutanoate + H+ + NADPH in the cytosol. L-allo-threonine dehydrogenase (EC 1.1.1.381), no gene assigned.
- L-Aspartate 4-semialdehyde + Pyruvate → 2,3-Dihydrodipicolinate + H+ + 2 H2O in the cytosol. Dihydrodipicolinate synthase, encoded by WP_004995750.1.
- 2,3-Dihydrodipicolinate + H+ + NADPH → NADP+ + 2,3,4,5-Tetrahydrodipicolinate in the cytosol. Dihydrodipicolinate reductase (NADPH) (EC 1.3.1.26), encoded by WP_012150406.1.
- H2O + Succinyl-CoA + 2,3,4,5-Tetrahydrodipicolinate → CoA + N-Succinyl-2-L-amino-6-oxoheptanedioate in the cytosol. Tetrahydrodipicolinate succinylase (EC 2.3.1.117), encoded by WP_010976906.1.
- 2-Oxoglutarate + N-Succinyl-LL-2,6-diaminoheptanedioate ⇌ L-Glutamate + N-Succinyl-2-L-amino-6-oxoheptanedioate in the cytosol. Succinyldiaminopimelate transaminase (EC 2.6.1.17), no gene assigned.
- H2O + N-Succinyl-LL-2,6-diaminoheptanedioate → LL-2,6-Diaminoheptanedioate + Succinate in the cytosol. Succinyl-diaminopimelate desuccinylase (EC 3.5.1.18), encoded by WP_012720113.1.
- LL-2,6-Diaminoheptanedioate ⇌ Meso-2,6-Diaminoheptanedioate in the cytosol. Diaminopimelate epimerase (EC 5.1.1.7), encoded by WP_010977213.1.